One subsystem of EMBL GEMs Streptococcus marmotae HTS5, a genome-scale metabolic model of Streptococcus marmotae HTS5: 3 reactions and 5 genes.
The model file names no subsystems; reactions are grouped by the subsystem or pathway that their identifiers have in BiGG, VMH, KEGG or MetaCyc, so a group may be only a fragment of its pathway.

- FMN + H+ + NADPH => NADP+ + Flavin mononucleotide reduced in the cytosol. FMN reductase  NADPH dependent, encoded by WP_067086343.1.
- 2 H+ [cytosol] + 0.5 O2 [cytosol] + Menaquinol 7 [cytosol] => H2O [cytosol] + 2 H+ [extracellular space] + Menaquinone 7 [cytosol]. Menaquinol oxidase  71 protons, encoded by WP_067089642.1 and WP_067089647.1.
- H+ + NADH + Menaquinone 7 => NAD+ + Menaquinol 7 in the cytosol. NADH dehydrogenase  Menaquinone 7  no proton, encoded by WP_067086386.1 or WP_067089650.1.

Genes: WP_067089642.1, WP_067089647.1, WP_067086343.1, WP_067086386.1, WP_067089650.1

Subsystem: Membrane bioenergetics